One subsystem of ecModel_batch (Yeast-Species-GEMs, ec_Lachancea_thermotolerans_GEM), a genome-scale metabolic model of Lachancea thermotolerans: 36 reactions and 12 genes.

1. serine palmitotransferase, EC 2.3.1.50
   L-serine + palmitoyl-CoA => 3-ketosphinganine + carbon dioxide + coenzyme A  (endoplasmic reticulum)
   Genes: (TSC3 [Lachancea_thermotolerans@Seq_2923] and LCB2 [C5E2V1_LACTC] and LCB1 [C5DD92_LACTC]) or (LCB2 [C5E2V1_LACTC] and LCB1 [C5DD92_LACTC])

2. PI 3-P phosphatase (1-16:0, 2-16:1), cytoplasm, EC 3.1.3.-, 3.1.3.36, 3.1.3.64
   H2O + 1-phosphatidyl-1D-myo-inositol 3-phosphate (1-16:0, 2-16:1) => phosphate + 1-phosphatidyl-1D-myo-inositol (1-16:0, 2-16:1)  (cytoplasm)
   Genes: YMR1 [C5DH60_LACTC] or INP52 [C5DJ29_LACTC] or INP53 [YOR109W]

3. PI 3-P phosphatase (1-16:1, 2-16:1), cytoplasm, EC 3.1.3.-, 3.1.3.36, 3.1.3.64
   H2O + 1-phosphatidyl-1D-myo-inositol 3-phosphate (1-16:1, 2-16:1) => phosphate + 1-phosphatidyl-1D-myo-inositol (1-16:1, 2-16:1)  (cytoplasm)
   Genes: YMR1 [C5DH60_LACTC] or INP52 [C5DJ29_LACTC] or INP53 [YOR109W]

4. PI 3-P phosphatase (1-18:0, 2-16:1), cytoplasm, EC 3.1.3.-, 3.1.3.36, 3.1.3.64
   H2O + 1-phosphatidyl-1D-myo-inositol 3-phosphate (1-18:0, 2-16:1) => phosphate + 1-phosphatidyl-1D-myo-inositol (1-18:0, 2-16:1)  (cytoplasm)
   Genes: YMR1 [C5DH60_LACTC] or INP52 [C5DJ29_LACTC] or INP53 [YOR109W]

5. PI 3-P phosphatase (1-18:1, 2-16:1), cytoplasm, EC 3.1.3.-, 3.1.3.36, 3.1.3.64
   H2O + 1-phosphatidyl-1D-myo-inositol 3-phosphate (1-18:1, 2-16:1) => phosphate + 1-phosphatidyl-1D-myo-inositol (1-18:1, 2-16:1)  (cytoplasm)
   Genes: YMR1 [C5DH60_LACTC] or INP52 [C5DJ29_LACTC] or INP53 [YOR109W]

6. PI 3-P phosphatase (1-16:0, 2-18:1), cytoplasm, EC 3.1.3.-, 3.1.3.36, 3.1.3.64
   H2O + 1-phosphatidyl-1D-myo-inositol 3-phosphate (1-16:0, 2-18:1) => phosphate + 1-phosphatidyl-1D-myo-inositol (1-16:0, 2-18:1)  (cytoplasm)
   Genes: YMR1 [C5DH60_LACTC] or INP52 [C5DJ29_LACTC] or INP53 [YOR109W]

7. PI 3-P phosphatase (1-16:1, 2-18:1), cytoplasm, EC 3.1.3.-, 3.1.3.36, 3.1.3.64
   H2O + 1-phosphatidyl-1D-myo-inositol 3-phosphate (1-16:1, 2-18:1) => phosphate + 1-phosphatidyl-1D-myo-inositol (1-16:1, 2-18:1)  (cytoplasm)
   Genes: YMR1 [C5DH60_LACTC] or INP52 [C5DJ29_LACTC] or INP53 [YOR109W]

8. PI 3-P phosphatase (1-18:0, 2-18:1), cytoplasm, EC 3.1.3.-, 3.1.3.36, 3.1.3.64
   H2O + 1-phosphatidyl-1D-myo-inositol 3-phosphate (1-18:0, 2-18:1) => phosphate + 1-phosphatidyl-1D-myo-inositol (1-18:0, 2-18:1)  (cytoplasm)
   Genes: YMR1 [C5DH60_LACTC] or INP52 [C5DJ29_LACTC] or INP53 [YOR109W]

9. PI 3-P phosphatase (1-18:1, 2-18:1), cytoplasm, EC 3.1.3.-, 3.1.3.36, 3.1.3.64
   H2O + 1-phosphatidyl-1D-myo-inositol 3-phosphate (1-18:1, 2-18:1) => phosphate + 1-phosphatidyl-1D-myo-inositol (1-18:1, 2-18:1)  (cytoplasm)
   Genes: YMR1 [C5DH60_LACTC] or INP52 [C5DJ29_LACTC] or INP53 [YOR109W]

10. L-aspartate transport
   H+ [vacuole] + L-asparagine [vacuole] => H+ [cytoplasm] + L-asparagine [cytoplasm]
   Genes: AVT4 [YNL101W]

11. L-glutamine transport
   H+ [vacuole] + L-glutamine [vacuole] => H+ [cytoplasm] + L-glutamine [cytoplasm]
   Genes: AVT4 [YNL101W]

12. 4PP-IP5 pyrophosphorylation to 4,5-PP2-IP4 (No1)
   4-diphospho-1D-myo-inositol pentakisphosphate + ATP + 2 H+ + 7.8468e-07 prot_C5DED0 => 4,5-bis(diphospho)-1D-myo-inositol tetrakisphosphate + ADP + H2O  (cytoplasm)
   Genes: KCS1 [C5DED0_LACTC]

13. 5-diphosphoinositol-1,2,3,4,6-pentakisphosphate synthase (No1)
   ATP + H+ + myo-inositol hexakisphosphate + 7.8468e-07 prot_C5DED0 => 5-diphospho-1D-myo-inositol pentakisphosphate + ADP  (cytoplasm)
   Genes: KCS1 [C5DED0_LACTC]

14. 6PP-IP5 pyrophosphorylation to 5,6-PP2-IP4 (No1)
   6-diphospho-1D-myo-inositol pentakisphosphate + ATP + 2 H+ + 7.8468e-07 prot_C5DED0 => 5,6-bis(diphospho)-1D-myo-inositol tetrakisphosphate + ADP + H2O  (cytoplasm)
   Genes: KCS1 [C5DED0_LACTC]

15. diphosphoinositol-1,3,4,6-tetrakisphosphate synthase (No1)
   ATP + 5 H+ + myo-inositol 1,3,4,5,6-pentakisphosphate + 2 phosphate + 7.8468e-07 prot_C5DED0 => 5,6-bis(diphospho)-1D-myo-inositol tetrakisphosphate + ADP + 2 H2O  (cytoplasm)
   Genes: KCS1 [C5DED0_LACTC]

16. inositol-1,4,5-triphosphate 6-kinase, nucleus (No1)
   1D-myo-inositol 1,4,5-trisphosphate [nucleus] + ATP [nucleus] + H+ [nucleus] + 7.8468e-07 prot_C5DL11 [cytoplasm] => 1D-myo-inositol 1,4,5,6-tetrakisphosphate [nucleus] + ADP [nucleus]
   Genes: ARG82 [C5DL11_LACTC]

17. inositol-1,4,5,6- tetrakisphosphate 3-kinase, nucleus (No1)
   1D-myo-inositol 1,4,5,6-tetrakisphosphate [nucleus] + ATP [nucleus] + H+ [nucleus] + 7.8468e-07 prot_C5DL11 [cytoplasm] => ADP [nucleus] + myo-inositol 1,3,4,5,6-pentakisphosphate [nucleus]
   Genes: ARG82 [C5DL11_LACTC]

18. inositol-1,4,5-trisphosphate 3-kinase, nucleus (No1)
   1D-myo-inositol 1,4,5-trisphosphate [nucleus] + ATP [nucleus] + H+ [nucleus] + 7.8468e-07 prot_C5DL11 [cytoplasm] => 1D-myo-inositol 1,3,4,5-tetrakisphosphate [nucleus] + ADP [nucleus]
   Genes: ARG82 [C5DL11_LACTC]

19. inositol-1,3,4,5-triphosphate 6-kinase, nucleus (No1)
   1D-myo-inositol 1,3,4,5-tetrakisphosphate [nucleus] + ATP [nucleus] + H+ [nucleus] + 7.8468e-07 prot_C5DL11 [cytoplasm] => ADP [nucleus] + myo-inositol 1,3,4,5,6-pentakisphosphate [nucleus]
   Genes: ARG82 [C5DL11_LACTC]

20. phosphatidylinositol 3-kinase (1-16:0, 2-16:1), vacuolar membrane (No1)
   1-phosphatidyl-1D-myo-inositol (1-16:0, 2-16:1) [vacuolar membrane] + ATP [vacuolar membrane] + 0.00035088 prot_C5DIT4 [cytoplasm] + 0.00035088 prot_C5DKY0 [cytoplasm] => H+ [vacuolar membrane] + ADP [vacuolar membrane] + 1-phosphatidyl-1D-myo-inositol 3-phosphate (1-16:0, 2-16:1) [vacuolar membrane]
   Genes: VPS15 [C5DIT4_LACTC] and VPS34 [C5DKY0_LACTC]

21. phosphatidylinositol 3-kinase (1-16:1, 2-16:1), vacuolar membrane (No1)
   ATP [vacuolar membrane] + 1-phosphatidyl-1D-myo-inositol (1-16:1, 2-16:1) [vacuolar membrane] + 0.00035088 prot_C5DIT4 [cytoplasm] + 0.00035088 prot_C5DKY0 [cytoplasm] => H+ [vacuolar membrane] + ADP [vacuolar membrane] + 1-phosphatidyl-1D-myo-inositol 3-phosphate (1-16:1, 2-16:1) [vacuolar membrane]
   Genes: VPS15 [C5DIT4_LACTC] and VPS34 [C5DKY0_LACTC]

22. phosphatidylinositol 3-kinase (1-18:0, 2-16:1), vacuolar membrane (No1)
   ATP [vacuolar membrane] + 1-phosphatidyl-1D-myo-inositol (1-18:0, 2-16:1) [vacuolar membrane] + 0.00035088 prot_C5DIT4 [cytoplasm] + 0.00035088 prot_C5DKY0 [cytoplasm] => H+ [vacuolar membrane] + ADP [vacuolar membrane] + 1-phosphatidyl-1D-myo-inositol 3-phosphate (1-18:0, 2-16:1) [vacuolar membrane]
   Genes: VPS15 [C5DIT4_LACTC] and VPS34 [C5DKY0_LACTC]

23. phosphatidylinositol 3-kinase (1-18:1, 2-16:1), vacuolar membrane (No1)
   ATP [vacuolar membrane] + 1-phosphatidyl-1D-myo-inositol (1-18:1, 2-16:1) [vacuolar membrane] + 0.00035088 prot_C5DIT4 [cytoplasm] + 0.00035088 prot_C5DKY0 [cytoplasm] => H+ [vacuolar membrane] + ADP [vacuolar membrane] + 1-phosphatidyl-1D-myo-inositol 3-phosphate (1-18:1, 2-16:1) [vacuolar membrane]
   Genes: VPS15 [C5DIT4_LACTC] and VPS34 [C5DKY0_LACTC]

24. phosphatidylinositol 3-kinase (1-16:0, 2-18:1), vacuolar membrane (No1)
   ATP [vacuolar membrane] + 1-phosphatidyl-1D-myo-inositol (1-16:0, 2-18:1) [vacuolar membrane] + 0.00035088 prot_C5DIT4 [cytoplasm] + 0.00035088 prot_C5DKY0 [cytoplasm] => H+ [vacuolar membrane] + ADP [vacuolar membrane] + 1-phosphatidyl-1D-myo-inositol 3-phosphate (1-16:0, 2-18:1) [vacuolar membrane]
   Genes: VPS15 [C5DIT4_LACTC] and VPS34 [C5DKY0_LACTC]

25. phosphatidylinositol 3-kinase (1-16:1, 2-18:1), vacuolar membrane (No1)
   ATP [vacuolar membrane] + 1-phosphatidyl-1D-myo-inositol (1-16:1, 2-18:1) [vacuolar membrane] + 0.00035088 prot_C5DIT4 [cytoplasm] + 0.00035088 prot_C5DKY0 [cytoplasm] => H+ [vacuolar membrane] + ADP [vacuolar membrane] + 1-phosphatidyl-1D-myo-inositol 3-phosphate (1-16:1, 2-18:1) [vacuolar membrane]
   Genes: VPS15 [C5DIT4_LACTC] and VPS34 [C5DKY0_LACTC]

26. phosphatidylinositol 3-kinase (1-18:0, 2-18:1), vacuolar membrane (No1)
   ATP [vacuolar membrane] + 1-phosphatidyl-1D-myo-inositol (1-18:0, 2-18:1) [vacuolar membrane] + 0.00035088 prot_C5DIT4 [cytoplasm] + 0.00035088 prot_C5DKY0 [cytoplasm] => H+ [vacuolar membrane] + ADP [vacuolar membrane] + 1-phosphatidyl-1D-myo-inositol 3-phosphate (1-18:0, 2-18:1) [vacuolar membrane]
   Genes: VPS15 [C5DIT4_LACTC] and VPS34 [C5DKY0_LACTC]

27. phosphatidylinositol 3-kinase (1-18:1, 2-18:1), vacuolar membrane (No1)
   ATP [vacuolar membrane] + 1-phosphatidyl-1D-myo-inositol (1-18:1, 2-18:1) [vacuolar membrane] + 0.00035088 prot_C5DIT4 [cytoplasm] + 0.00035088 prot_C5DKY0 [cytoplasm] => H+ [vacuolar membrane] + ADP [vacuolar membrane] + 1-phosphatidyl-1D-myo-inositol 3-phosphate (1-18:1, 2-18:1) [vacuolar membrane]
   Genes: VPS15 [C5DIT4_LACTC] and VPS34 [C5DKY0_LACTC]

28. L-isoleucine transport
   L-isoleucine [vacuole] => L-isoleucine [cytoplasm]
   Genes: ATG22 [C5DK23_LACTC]

29. L-isoleucine transport (reversible)
   L-isoleucine [cytoplasm] => L-isoleucine [vacuole]
   Genes: ATG22 [C5DK23_LACTC]

30. L-isoleucine transport
   H+ [vacuole] + L-isoleucine [vacuole] => H+ [cytoplasm] + L-isoleucine [cytoplasm]
   Genes: AVT4 [YNL101W]

31. L-leucine transport, vacuoluar
   L-leucine [vacuole] => L-leucine [cytoplasm]
   Genes: ATG22 [C5DK23_LACTC]

32. L-leucine transport, vacuoluar (reversible)
   L-leucine [cytoplasm] => L-leucine [vacuole]
   Genes: ATG22 [C5DK23_LACTC]

33. L-leucine transport, vacuoluar
   H+ [vacuole] + L-leucine [vacuole] => H+ [cytoplasm] + L-leucine [cytoplasm]
   Genes: AVT4 [YNL101W]

34. L-tyrosine transport
   L-tyrosine [vacuole] => L-tyrosine [cytoplasm]
   Genes: ATG22 [C5DK23_LACTC]

35. L-tyrosine transport (reversible)
   L-tyrosine [cytoplasm] => L-tyrosine [vacuole]
   Genes: ATG22 [C5DK23_LACTC]

36. L-tyrosine transport
   H+ [vacuole] + L-tyrosine [vacuole] => H+ [cytoplasm] + L-tyrosine [cytoplasm]
   Genes: AVT4 [YNL101W]

Subsystem: Autophagy - yeast